Pimeloyl-CoA biosynthesis in Thermocrinis ruber

Class: Metabolic intermediate metabolism. Proteins placed by automatic annotation (unreviewed entries).

Sub-pathway: pimeloyl-CoA from pimelate
Step 1 of 1: 6-carboxyhexanoate--CoA ligase (EC 6.2.1.14). Genes: bioW (THERU_03735, W0DFX6)
  heptanedioate + ATP + CoA = 6-carboxyhexanoyl-CoA + AMP + diphosphate [RHEA:14781]
